Organism: Streptococcus australis ATCC 700641. Proteins placed by automatic annotation (unreviewed entries).

Member: glycine hydroxymethyltransferase (EC 2.1.2.1). Genes: glyA (HMPREF9421_1452, E7SB85)
  (6R)-5,10-methylene-5,6,7,8-tetrahydrofolate + glycine + H2O = (6S)-5,6,7,8-tetrahydrofolate + L-serine [RHEA:15481]
Member: methylenetetrahydrofolate reductase (NADH) (EC 1.5.1.54); methylenetetrahydrofolate reductase [NAD(P)H] (EC 1.5.1.20). Genes: metF (HMPREF9421_0750, E7S9L4)
  (6S)-5-methyl-5,6,7,8-tetrahydrofolate + NAD(+) = (6R)-5,10-methylene-5,6,7,8-tetrahydrofolate + NADH + H(+) [RHEA:19821]
Member: formate--tetrahydrofolate ligase (EC 6.3.4.3). Genes: fhs (HMPREF9421_0756, E7S9M0), fhs (HMPREF9421_1500, E7SBD3)
  (6S)-5,6,7,8-tetrahydrofolate + formate + ATP = (6R)-10-formyltetrahydrofolate + ADP + phosphate [RHEA:20221]
Member: methenyltetrahydrofolate cyclohydrolase (EC 3.5.4.9); methylenetetrahydrofolate dehydrogenase (NADP(+)) (EC 1.5.1.5). Genes: folD (HMPREF9421_1887, E7SCV1)
  (6R)-5,10-methenyltetrahydrofolate + H2O = (6R)-10-formyltetrahydrofolate + H(+) [RHEA:23700]
  (6R)-5,10-methylene-5,6,7,8-tetrahydrofolate + NADP(+) = (6R)-5,10-methenyltetrahydrofolate + NADPH [RHEA:22812]

Pathway: tetrahydrofolate interconversion (one-carbon metabolism) in Streptococcus australis ATCC 700641.
